Cell wall organisation > cellulose > cellulose modification > class-B endo-1,4-beta-glucanase
Solanum tuberosum, MapMan bin assignment (PLAZA 5.0)

Identifier: 21.1.3.1
Parent bin: Cell wall organisation > cellulose > cellulose modification

Genes assigned to this bin (3):
- LOC102592181 (endoglucanase 8-like)
- LOC102605343 (endoglucanase 17)
- LOC102583923 (endoglucanase 3-like)
